One subsystem of 1000568.3 (emmamglass/ProbioticsAndWomensHealth), a genome-scale metabolic model of Megasphaera lornae: 18 reactions and 10 genes.
The model file names no subsystems; reactions are grouped by the subsystem or pathway that their identifiers have in BiGG, VMH, KEGG or MetaCyc, so a group may be only a fragment of its pathway.
Gene identifiers with a prefix, such as ssg:Selsp_1228, appear to be sequence matches in KEGG and can belong to other species.

reaction | equation | compartment | EC | gene rule | PMID
(2R,3S)-3-isopropylmalate:NAD+ oxidoreductase | 3-Isopropylmalate + NAD ⇌ 2-isopropyl-3-oxosuccinate + NADH + H+ | cytosol | 1.1.1.85 | ssg:Selsp_1228 | -
Isopropylmalate Isomerase | 3-Isopropylmalate ⇌ 2-Isopropylmaleate + H2O | cytosol | 4.2.1.33 | mhw:ACT01_08055 or meg:DKB62_11715 | -
Isopropylmalate Isomerase | 2-Isopropylmalate ⇌ H2O + 2-Isopropylmaleate | cytosol | 4.2.1.33 | mhw:ACT01_08055 or meg:DKB62_11715 | -
(R)-2-Methylmalate Hydro-Lyase | D-Citramalate ⇌ H2O + Citraconate | cytosol | 4.2.1.35 | mhw:ACT01_08055 or meg:DKB62_11715 | -
2-methylmaleate hydratase | Citraconate + H2O ⇌ D-erythro-3-Methylmalate | cytosol | - | mhw:ACT01_08055 or meg:DKB62_11715 | -
(2R,3S)-3-methylmalate:NAD+ oxidoreductase | D-erythro-3-Methylmalate + NAD → NADH + CO2 + 2-Oxobutyrate | cytosol | 1.1.1.85 | ssg:Selsp_1228 | -
Acetolactate Synthase | Pyruvate + H+ + 2-Oxobutyrate ⇌ CO2 + 2-Aceto-2-hydroxybutanoate | cytosol | 2.2.1.6 | mhw:ACT01_09300 or meg:DKB62_05445 or med:MELS_0315 | -
(S)-2-Aceto-2-hydroxybutanoate:NADP+ oxidoreductase (isomerizing) | 2-Aceto-2-hydroxybutanoate ⇌ (R)-3-Hydroxy-3-methyl-2-oxopentanoate | cytosol | 1.1.1.86, 5.4.99.3 | afn:Acfer_0158 | -
(R)-2,3-Dihydroxy-3-methylpentanoate:NADP+ oxidoreductase | 2,3-Dihydroxy-3-methylvalerate + NADP ⇌ NADPH + H+ + (R)-3-Hydroxy-3-methyl-2-oxopentanoate | cytosol | 1.1.1.86 | afn:Acfer_0158 | -
Valine--Pyruvate Aminotransferase | L-Valine + Pyruvate ⇌ L-Alanine + 3-Methyl-2-oxobutanoate | cytosol | 2.6.1.66 | bprl:CL2_25400 | -
2-Isopropylmalate Synthase | 3-Methyl-2-oxobutanoate + H2O + Acetyl-CoA → 2-Isopropylmalate + CoA + H+ | cytosol | 2.3.3.13, 4.1.3.12 | med:MELS_1519 | -
(S)-2-acetolactate pyruvate-lyase (carboxylating) | 2 Pyruvate + H+ → CO2 + (2S)-2-hydroxy-2-methyl-3-oxobutanoate | cytosol | 2.2.1.6, 4.1.3.18 | mhw:ACT01_09300 or meg:DKB62_05445 or med:MELS_0315 | -
(R)-2,3-Dihydroxy-3-methylbutanoate:NADP+ oxidoreductase (isomerizing) | NADPH + H+ + (2S)-2-hydroxy-2-methyl-3-oxobutanoate ⇌ (2R)-2,3-dihydroxy-3-methylbutanoate + NADP | cytosol | 1.1.1.86 | afn:Acfer_0158 | -
(R)-2,3-Dihydroxy-3-methylbutanoate hydro-lyase | (2R)-2,3-dihydroxy-3-methylbutanoate → H2O + 3-Methyl-2-oxobutanoate | cytosol | 4.2.1.9 | meg:DKB62_05435 | -
(S)-2-Acetolactate methylmutase | (2S)-2-hydroxy-2-methyl-3-oxobutanoate ⇌ 2-Oxo-3-hydroxyisovalerate | cytosol | 1.1.1.86, 5.4.99.3 | afn:Acfer_0158 | -
(R)-2,3-Dihydroxy-3-methylbutanoate:NADP+ oxidoreductase | NADP + 2,3-Dihydroxy-isovalerate ⇌ NADPH + H+ + 2-Oxo-3-hydroxyisovalerate | cytosol | 1.1.1.86 | afn:Acfer_0158 | -
Dihydroxy-Acid Dehydratase | 2,3-Dihydroxy-3-methylvalerate → H2O + 3MOP | cytosol | 4.2.1.9 | meg:DKB62_05435 | -
L-Isoleucine:NAD+ oxidoreductase(deaminating) | L-Isoleucine + H2O + NAD ⇌ 3MOP + NADH + NH3 + H+ | cytosol | 1.4.1.9 | - | -

Subsystem: Valine, leucine and isoleucine biosynthesis